Carbohydrate metabolism > nucleotide sugar biosynthesis > GDP-D-mannose biosynthesis > GDP-D-mannose pyrophosphohydrolase (NUDT9)
Gossypium hirsutum, MapMan bin assignment (PLAZA 5.0)

Identifier: 3.13.1.3
Parent bin: Carbohydrate metabolism > nucleotide sugar biosynthesis > GDP-D-mannose biosynthesis

Genes assigned to this bin (2):
- Gohir.A05G098700
- Gohir.D05G098750
